# Arginine biosynthesis - Microbacterium protaetiae
KEGG pathway mprt00220
Organism: Microbacterium protaetiae (Prokaryotes > Bacteria > Actinomycetota > Microbacterium)
Projected from a reference pathway through KEGG orthologs, so not all of it need apply to this organism.
Class: Metabolism > Amino acid metabolism

[Ornithine-ammonia cycle (module M00978, complete in this genome)]
(1) Ammonia => L-Glutamine. ATP + L-Glutamate + Ammonia <=> ADP + Orthophosphate + L-Glutamine (R00253, EC 6.3.1.2). Catalysed by glutamine synthetase: glnA (ET475_15955), glnA (ET475_15970).
(2) L-Glutamine => Carbamoyl phosphate. 2 ATP + L-Glutamine + HCO3- + H2O <=> 2 ADP + Orthophosphate + L-Glutamate + Carbamoyl phosphate (R00575, EC 6.3.5.5). Catalysed by carbamoyl-phosphate synthase large subunit: carB (ET475_15460); carbamoyl-phosphate synthase small subunit: carA (ET475_15465).
(3) Carbamoyl phosphate => L-Citrulline. Carbamoyl phosphate + L-Ornithine <=> Orthophosphate + L-Citrulline (R01398, EC 2.1.3.3). Catalysed by ornithine carbamoyltransferase: argF (ET475_13140).
(4) L-Citrulline => N-(L-Arginino)succinate. ATP + L-Citrulline + L-Aspartate <=> AMP + Diphosphate + N-(L-Arginino)succinate (R01954, EC 6.3.4.5). Catalysed by argininosuccinate synthase: argG (ET475_06995).
(5) N-(L-Arginino)succinate => L-Arginine. N-(L-Arginino)succinate <=> Fumarate + L-Arginine (R01086, EC 4.3.2.1). Catalysed by argininosuccinate lyase: argH (ET475_13150).
(6) L-Arginine => CO2 + Ammonia. L-Arginine + 2 H2O <=> L-Ornithine + CO2 + 2 Ammonia (R13308, EC 3.5.3.27). Catalysed by arginine dihydrolase: ET475_03330.

[Ornithine biosynthesis, glutamate => ornithine (module M00028, complete in this genome)]
(1) L-Glutamate => N-Acetyl-L-glutamate. Acetyl-CoA + L-Glutamate <=> CoA + N-Acetyl-L-glutamate (R00259, EC 2.3.1.1). Catalysed by amino-acid N-acetyltransferase: ET475_08515; glutamate N-acetyltransferase / amino-acid N-acetyltransferase: argJ (ET475_13125).
(2) N-Acetyl-L-glutamate => N-Acetyl-L-glutamate 5-phosphate. ATP + N-Acetyl-L-glutamate <=> ADP + N-Acetyl-L-glutamate 5-phosphate (R02649, EC 2.7.2.8). Catalysed by acetylglutamate kinase: argB (ET475_13130).
(3) N-Acetyl-L-glutamate 5-phosphate => N-Acetyl-L-glutamate 5-semialdehyde. N-Acetyl-L-glutamate 5-semialdehyde + Orthophosphate + NADP+ <=> N-Acetyl-L-glutamate 5-phosphate + NADPH + H+ (R03443, EC 1.2.1.38). Catalysed by N-acetyl-gamma-glutamyl-phosphate reductase: ET475_13120.
(4) N-Acetyl-L-glutamate 5-semialdehyde => N-Acetylornithine. N-Acetylornithine + 2-Oxoglutarate <=> N-Acetyl-L-glutamate 5-semialdehyde + L-Glutamate (R02283, EC 2.6.1.11). Catalysed by acetylornithine/N-succinyldiaminopimelate aminotransferase: ET475_13135.
(5) N-Acetylornithine <=> L-Ornithine. N-Acetylornithine + L-Glutamate <=> L-Ornithine + N-Acetyl-L-glutamate (R02282, EC 2.3.1.35). Catalysed by glutamate N-acetyltransferase / amino-acid N-acetyltransferase: argJ.

[Further reactions]
- L-Arginine => L-Ornithine + Urea. L-Arginine + H2O <=> L-Ornithine + Urea (R00551, EC 3.5.3.1). Catalysed by arginase: ET475_12410.
- L-Glutamate <=> Ammonia. L-Glutamate + NADP+ + H2O <=> 2-Oxoglutarate + Ammonia + NADPH + H+ (R00248, EC 1.4.1.4). Catalysed by glutamate dehydrogenase (NADP+): ET475_13460.
- L-Glutamine => Ammonia. L-Glutamine + H2O <=> L-Glutamate + Ammonia (R00256, EC 3.5.1.2, 6.3.5.5). Catalysed by glutaminase: ET475_00415; carbamoyl-phosphate synthase large subunit: carB; carbamoyl-phosphate synthase small subunit: carA; phosphoribosylformylglycinamidine synthase subunit PurQ / glutaminase: purQ (ET475_07340).
- 2-Oxoglutarate => L-Glutamate. L-Alanine + 2-Oxoglutarate <=> Pyruvate + L-Glutamate (R00258, EC 2.6.1.2). Catalysed by alanine-synthesizing transaminase: ET475_12190.
- 2-Oxoglutarate => L-Glutamate. L-Aspartate + 2-Oxoglutarate <=> Oxaloacetate + L-Glutamate (R00355, EC 2.6.1.1). Catalysed by aspartate aminotransferase: ET475_11230.

[Compounds on the reference map, across all species]
CO2; Ammonia; L-Glutamate; 2-Oxoglutarate; L-Aspartate; L-Arginine; L-Glutamine; L-Ornithine; Urea; Fumarate; Carbamoyl phosphate; L-Citrulline; N-Acetylornithine; N-Acetyl-L-glutamate; Urea-1-carboxylate; N-Acetyl-L-glutamate 5-semialdehyde; N-(L-Arginino)succinate; N-Acetyl-L-glutamate 5-phosphate; N-Acetyl-L-citrulline; LysW-L-glutamate; LysW-L-glutamyl 5-phosphate; LysW-L-glutamate 5-semialdehyde; LysW-L-ornithine

[Modules complete in this genome]
- Ornithine biosynthesis, glutamate => ornithine (M00028)
- Arginine biosynthesis, ornithine => arginine (M00844)
- Ornithine-ammonia cycle (M00978)

[Related pathways]
- Citrate cycle (TCA cycle); Pyrimidine metabolism; Alanine, aspartate and glutamate metabolism; Arginine and proline metabolism; D-Amino acid metabolism; Nitrogen metabolism
